Organism: Vanilla planifolia
Source: MapMan bin assignment (PLAZA 5.0)

Precursor Z (3):
HPP92_002925, HPP92_028636, HPP92_023784

Molybdopterin (4):
HPP92_013556, HPP92_015323, HPP92_017376, HPP92_015364

Ion insertion (2):
HPP92_013468, HPP92_013469

Modification (1):
HPP92_026356

MapMan bin: Coenzyme metabolism > molybdenum cofactor biosynthesis
Identifier: 7.1
Parent bin: Coenzyme metabolism
Child terms with annotated genes: Coenzyme metabolism > molybdenum cofactor biosynthesis > precursor Z biosynthesis (3); Coenzyme metabolism > molybdenum cofactor biosynthesis > molybdopterin biosynthesis (4); Coenzyme metabolism > molybdenum cofactor biosynthesis > molybdenum ion insertion (2); Coenzyme metabolism > molybdenum cofactor biosynthesis > modification (1)
